Organism: Companilactobacillus paralimentarius DSM 13238 = JCM 10415. Proteins placed by automatic annotation (unreviewed entries).

Sub-pathway: D-alanine from L-alanine
Step 1 of 1: alanine racemase (EC 5.1.1.1). Genes: FD33_GL000784 (A0A0R1PAH7)
  L-alanine = D-alanine [RHEA:20249]

Pathway: D-alanine biosynthesis (amino-acid biosynthesis) in Companilactobacillus paralimentarius DSM 13238 = JCM 10415.
